# Cationic antimicrobial peptide (CAMP) resistance - Aerococcus loyolae
KEGG pathway aloy01503
Organism: Aerococcus loyolae (Prokaryotes > Bacteria > Bacilli > Aerococcus)
Projected from a reference pathway through KEGG orthologs, so not all of it need apply to this organism.
Class: Human Diseases > Drug resistance: antimicrobial

Genes:
  CJ190_004895: N-acetylmuramoyl-L-alanine amidase [K01448; EC 3.5.1.28]
  CJ190_001615: S1C family serine protease [K04771; EC 3.4.21.107]
  mprF (CJ190_004685): bifunctional lysylphosphatidylglycerol flippase/synthetase MprF [K14205; EC 2.3.2.3]
